Terpenoid backbone biosynthesis - Novosphingobium aromaticivorans
KEGG pathway nar00900
Organism: Novosphingobium aromaticivorans (Prokaryotes > Bacteria > Alphaproteobacteria > Novosphingobium)
The steps and any description are KEGG's general ones. This genome's genes are matched to them by orthology.
Class: Metabolism > Metabolism of terpenoids and polyketides

Terpenoids, also known as isoprenoids, are a large class of natural products consisting of isoprene (C5) units. There are two biosynthetic pathways, the mevalonate pathway and the non-mevalonate pathway or the MEP/DOXP pathway, for the terpenoid building blocks: isopentenyl diphosphate (IPP) and dimethylallyl diphosphate (DMAPP). The action of prenyltransferases then generates higher-order building blocks: geranyl diphosphate (GPP), farsenyl diphosphate (FPP), and geranylgeranyl diphosphate (GGPP), which are the precursors of monoterpenoids (C10), sesquiterpenoids (C15), and diterpenoids (C20), respectively. Condensation of these building blocks gives rise to the precursors of sterols (C30) and carotenoids (C40). The MEP/DOXP pathway is absent in higher animals and fungi, but in green plants the MEP/DOXP and mevalonate pathways co-exist in separate cellular compartments. The MEP/DOXP pathway, operating in the plastids, is responsible for the formation of essential oil monoterpenes and linalyl acetate, some sesquiterpenes, diterpenes, and carotenoids and phytol. The mevalonate pathway, operating in the cytosol, gives rise to triterpenes, sterols, and most sesquiterpenes.

C5 isoprenoid biosynthesis, non-mevalonate pathway (module M00096, partly present):
1) D-Glyceraldehyde 3-phosphate + Pyruvate <=> 1-Deoxy-D-xylulose 5-phosphate. Pyruvate + D-Glyceraldehyde 3-phosphate <=> 1-Deoxy-D-xylulose 5-phosphate + CO2 (R05636, EC 2.2.1.7). Catalysed by 1-deoxy-D-xylulose-5-phosphate synthase: Saro_0161.
2) 1-Deoxy-D-xylulose 5-phosphate => 2-C-Methyl-D-erythritol 4-phosphate. 2-C-Methyl-D-erythritol 4-phosphate + NADP+ <=> 1-Deoxy-D-xylulose 5-phosphate + NADPH + H+ (R05688, EC 1.1.1.267). Catalysed by 1-deoxy-D-xylulose-5-phosphate reductoisomerase: Saro_1375.
3) 2-C-Methyl-D-erythritol 4-phosphate => 4-(Cytidine 5'-diphospho)-2-C-methyl-D-erythritol. 2-C-Methyl-D-erythritol 4-phosphate + CTP <=> 4-(Cytidine 5'-diphospho)-2-C-methyl-D-erythritol + Diphosphate (R05633, EC 2.7.7.60). Catalysed by 2-C-methyl-D-erythritol 4-phosphate cytidylyltransferase / 2-C-methyl-D-erythritol 2,4-cyclodiphosphate synthase: Saro_1925.
4) 4-(Cytidine 5'-diphospho)-2-C-methyl-D-erythritol => 2-Phospho-4-(cytidine 5'-diphospho)-2-C-methyl-D-erythritol. 4-(Cytidine 5'-diphospho)-2-C-methyl-D-erythritol + ATP <=> 2-Phospho-4-(cytidine 5'-diphospho)-2-C-methyl-D-erythritol + ADP (R05634, EC 2.7.1.148). Catalysed by 4-diphosphocytidyl-2-C-methyl-D-erythritol kinase: Saro_1782.
5) 2-Phospho-4-(cytidine 5'-diphospho)-2-C-methyl-D-erythritol => 2-C-Methyl-D-erythritol 2,4-cyclodiphosphate. 2-Phospho-4-(cytidine 5'-diphospho)-2-C-methyl-D-erythritol <=> 2-C-Methyl-D-erythritol 2,4-cyclodiphosphate + CMP (R05637, EC 4.6.1.12). Catalysed by 2-C-methyl-D-erythritol 4-phosphate cytidylyltransferase / 2-C-methyl-D-erythritol 2,4-cyclodiphosphate synthase: Saro_1925.
6) 2-C-Methyl-D-erythritol 2,4-cyclodiphosphate => 1-Hydroxy-2-methyl-2-butenyl 4-diphosphate. 2-C-Methyl-D-erythritol 2,4-cyclodiphosphate + 2 Reduced ferredoxin <=> 1-Hydroxy-2-methyl-2-butenyl 4-diphosphate + H2O + 2 Oxidized ferredoxin (R08689, EC 1.17.7.1). Catalysed by (E)-4-hydroxy-3-methylbut-2-enyl-diphosphate synthase: Saro_0417. Alternatively: 1-Hydroxy-2-methyl-2-butenyl 4-diphosphate + H2O + Oxidized flavodoxin <=> 2-C-Methyl-D-erythritol 2,4-cyclodiphosphate + Reduced flavodoxin (R10859, EC 1.17.7.3). Catalysed by (E)-4-hydroxy-3-methylbut-2-enyl-diphosphate synthase: Saro_0417.
7) 1-Hydroxy-2-methyl-2-butenyl 4-diphosphate => Isopentenyl diphosphate. 1-Hydroxy-2-methyl-2-butenyl 4-diphosphate + 2 Reduced ferredoxin + 2 H+ <=> Isopentenyl diphosphate + 2 Oxidized ferredoxin + H2O (R05884, EC 1.17.7.4). Catalysed by 4-hydroxy-3-methylbut-2-en-1-yl diphosphate reductase: Saro_1087.
8) Isopentenyl diphosphate <=> Dimethylallyl diphosphate. Reaction R01123. No gene is listed for this step.

C10-C20 isoprenoid biosynthesis, bacteria (module M00364, partly present):
1) Dimethylallyl diphosphate + Isopentenyl diphosphate => Geranyl diphosphate. Dimethylallyl diphosphate + Isopentenyl diphosphate <=> Diphosphate + Geranyl diphosphate (R01658, EC 2.5.1.1). Catalysed by farnesyl diphosphate synthase: Saro_2253.
2) Geranyl diphosphate + Isopentenyl diphosphate => trans,trans-Farnesyl diphosphate. Geranyl diphosphate + Isopentenyl diphosphate <=> Diphosphate + trans,trans-Farnesyl diphosphate (R02003, EC 2.5.1.10). Catalysed by farnesyl diphosphate synthase: Saro_2253.
3) trans,trans-Farnesyl diphosphate + Isopentenyl diphosphate => Geranylgeranyl diphosphate. Reaction R02061. No gene is listed for this step.

Further reactions:
  Acetyl-CoA <=> Acetoacetyl-CoA. 2 Acetyl-CoA <=> CoA + Acetoacetyl-CoA (R00238, EC 2.3.1.9). Catalysed by acetyl-CoA C-acetyltransferase: Saro_2306, Saro_2349, Saro_2502, Saro_0809, Saro_1069, Saro_1222, Saro_3766, Saro_3758, Saro_0867.
  trans-Anhydromevalonate 5-phosphate => Isopentenyl phosphate. trans-Anhydromevalonate 5-phosphate <=> Isopentenyl phosphate + CO2 (R12895, EC 4.1.1.126). Catalysed by flavin prenyltransferase: Saro_3873.
  1-Hydroxy-2-methyl-2-butenyl 4-diphosphate => Dimethylallyl diphosphate. Dimethylallyl diphosphate + 2 Oxidized ferredoxin + H2O <=> 1-Hydroxy-2-methyl-2-butenyl 4-diphosphate + 2 Reduced ferredoxin + 2 H+ (R08210, EC 1.17.7.4). Catalysed by 4-hydroxy-3-methylbut-2-en-1-yl diphosphate reductase: Saro_1087.
  trans,trans-Farnesyl diphosphate => di-trans,poly-cis-Undecaprenyl diphosphate. trans,trans-Farnesyl diphosphate + 8 Isopentenyl diphosphate <=> di-trans,poly-cis-Undecaprenyl diphosphate + 8 Diphosphate (R06447, EC 2.5.1.31). Catalysed by undecaprenyl diphosphate synthase: Saro_1373.
  trans,trans-Farnesyl diphosphate => all-trans-Octaprenyl diphosphate. trans,trans-Farnesyl diphosphate + 5 Isopentenyl diphosphate <=> all-trans-Octaprenyl diphosphate + 5 Diphosphate (R09248, EC 2.5.1.90). Catalysed by octaprenyl-diphosphate synthase: Saro_1353.
